Starch and sucrose metabolism - Candidatus Nitrosotenuis cloacae
KEGG pathway tah00500
Organism: Candidatus Nitrosotenuis cloacae (Prokaryotes > Archaea > Nitrososphaerota > Nitrosotenuis)
Genes are placed on KEGG's reference pathway by orthology. The organism may not use every step.
Class: Metabolism > Carbohydrate metabolism

[Reactions]
D-Glucose 1-phosphate <=> D-Glucose 6-phosphate (R08639, EC 5.4.2.2). Catalysed by phosphomannomutase / phosphoglucomutase: SU86_007800.
D-Glucose 1-phosphate => CDP-glucose. CTP + D-Glucose 1-phosphate <=> Diphosphate + CDP-glucose (R00956, EC 2.7.7.33). Catalysed by glucose-1-phosphate cytidylyltransferase: SU86_007015.
D-Glucose 6-phosphate <=> D-Fructose 6-phosphate (R00771, EC 5.3.1.9). Catalysed by glucose/mannose-6-phosphate isomerase: SU86_007140.
D-Fructose => D-Fructose 6-phosphate. ATP + D-Fructose <=> ADP + D-Fructose 6-phosphate (R00760, EC 2.7.1.4). Catalysed by fructokinase: SU86_004690.
